Protein homeostasis > proteolysis > metallopeptidase activities > aminopeptidase activities > M24-class methionyl aminopeptidase (MAP2)
Vaccinium macrocarpon, MapMan bin assignment (PLAZA 5.0)

Identifier: 19.4.5.6.2
Parent bin: Protein homeostasis > proteolysis > metallopeptidase activities > aminopeptidase activities

Genes assigned to this bin (1):
- vmacro00738
